One subsystem of Gut microbiome atlas model msp_0566, a genome-scale metabolic model of unclassified Clostridiales 5 (metagenomic species pangenome msp_0566): 4 reactions.
The model file names no subsystems; reactions are grouped by the subsystem or pathway that their identifiers have in BiGG, VMH, KEGG or MetaCyc, so a group may be only a fragment of its pathway.

1. Acetoacetyl-CoA:acetate CoA-transferase, EC 2.8.3.8
   Acetate + Acetoacetyl-CoA ⇌ Acetyl-CoA + Acetoacetate  (cytosol)

2. 2-oxobutanoate:ferredoxin 2-oxidoreductase (CoA-propanoylating), EC 1.2.7.1, 1.2.7.2
   CoA + 2-Oxobutyrate + 2 Oxidizedferredoxin ⇌ CO2 + 2 H+ + Propionyl-CoA + 2 Reducedferredoxin  (cytosol)

3. acetyl-CoA:phosphate acetyltransferase, EC 2.3.1.8
   Phosphate + H+ + Propionyl-CoA ⇌ CoA + Propionyl phosphate  (cytosol)

4. ATP:acetate phosphotransferase, EC 2.7.2.1, 2.7.2.15
   ADP + Propionyl phosphate → ATP + H+ + Propionate  (cytosol)

Subsystem: Propanoate metabolism